Organism: Aeromonas hydrophila subsp. hydrophila ATCC 7966. Proteins placed by automatic annotation (unreviewed entries).

Sub-pathway: ppGpp from GDP
Step 1 of 1: guanosine-3',5'-bis(diphosphate) 3'-diphosphatase (EC 3.1.7.2). Genes: AHA_0039 (A0KR26)
  guanosine 3',5'-bis(diphosphate) + H2O = GDP + diphosphate + H(+) [RHEA:14253]

Pathway: ppGpp biosynthesis (purine metabolism) in Aeromonas hydrophila subsp. hydrophila ATCC 7966.
